Pentose phosphate pathway in Leptospira ilyithenensis

Class: Carbohydrate degradation. Proteins placed by automatic annotation (unreviewed entries).

Sub-pathway: D-glyceraldehyde 3-phosphate and beta-D-fructose 6-phosphate from D-ribose 5-phosphate and D-xylulose 5-phosphate (non-oxidative stage)
Step 2 of 3: transaldolase (EC 2.2.1.2). Genes: fsa (EHS11_04095, A0A4R9LWC6)
  D-sedoheptulose 7-phosphate + D-glyceraldehyde 3-phosphate = D-erythrose 4-phosphate + beta-D-fructose 6-phosphate [RHEA:17053]
